One subsystem of EMBL GEMs Actinomyces marimammalium DSM 15383, a genome-scale metabolic model of Actinomyces marimammalium DSM 15383: 4 reactions and 1 gene.
The model file names no subsystems; reactions are grouped by the subsystem or pathway that their identifiers have in BiGG, VMH, KEGG or MetaCyc, so a group may be only a fragment of its pathway.

- 2,3-Dihydrodipicolinate + H+ + NADH <-> NAD+ + 2,3,4,5-Tetrahydrodipicolinate in the cytosol. Dihydrodipicolinate reductase (NADH) reversible (EC 1.3.1.26), no gene assigned.
- Acetyl-CoA + H2O + 2,3,4,5-Tetrahydrodipicolinate -> CoA + N-Acetyl-L-2-amino-6-oxopimelate in the cytosol. L-2,3,4,5-tetrahydrodipicolinate N2-acetyltransferase (EC 2.3.1.89), encoded by WP_075361060.1.
- L-Glutamate + N-Acetyl-L-2-amino-6-oxopimelate <-> 2-Oxoglutarate + N6-Acetyl-LL-2,6-diaminoheptanedioate in the cytosol. E N-acetyl-L,L-diaminopimelate aminotransferase (EC 2.6.1.-), no gene assigned.
- H2O + N6-Acetyl-LL-2,6-diaminoheptanedioate <-> LL-2,6-Diaminoheptanedioate + Acetate in the cytosol. N-acetyl-L,L-diaminopimelate deacetylase (EC 3.5.1.47), no gene assigned.

Subsystem: Lysine biosynthesis